Gut microbiome atlas model msp_0064: genome-scale metabolic model of unclassified Bacteroidales [Alistipes] sp. CAG:435 (metagenomic species pangenome msp_0064)
An automatically built model of a metagenomic species pangenome from the Human Gut Microbiome Atlas. It has no gene rules.

The model has 1761 reactions, 1731 metabolites and 0 genes. Metabolites by compartment: cytosol 1574, boundary 153, extracellular 3, extracellularC 1.
The model file names no subsystems; reactions are grouped by the subsystem or pathway that their identifiers have in BiGG, VMH, KEGG or MetaCyc, so a group may be only a fragment of its pathway.

Subsystems (reactions, genes):
- Reactions with no subsystem: 539, 0
- Transport: 166, 0
- Exchange and demand reactions: 143, 0
- Purine metabolism: 63, 0
- Fatty acid biosynthesis: 46, 0
- Pyrimidine metabolism: 43, 0
- Porphyrin and chlorophyll metabolism: 26, 0
- Cysteine and methionine metabolism: 24, 0
- Glycolysis / Gluconeogenesis: 22, 0
- Galactose metabolism: 21, 0
- Amino sugar and nucleotide sugar metabolism: 20, 0
- Glycine, serine and threonine metabolism: 20, 0
- Alanine, aspartate and glutamate metabolism: 18, 0
- Arginine and proline metabolism: 18, 0
- Pentose and glucuronate interconversions: 18, 0
- Aminoacyl-tRNA biosynthesis: 18, 0
- Starch and sucrose metabolism: 17, 0
- One carbon pool by folate: 16, 0
- Terpenoid backbone biosynthesis: 16, 0
- Pentose phosphate pathway: 15, 0
- Histidine metabolism: 15, 0
- Nicotinate and nicotinamide metabolism: 14, 0
- Phenylalanine, tyrosine and tryptophan biosynthesis: 14, 0
- Fructose and mannose metabolism: 14, 0
- Drug metabolism - other enzymes: 14, 0
- Pyruvate metabolism: 13, 0
- Citrate cycle (TCA cycle): 13, 0
- Folate biosynthesis: 13, 0
- Lysine biosynthesis: 13, 0
- Glycerophospholipid metabolism: 13, 0
- Valine, leucine and isoleucine degradation: 13, 0
- Glycerolipid metabolism: 12, 0
- Butanoate metabolism: 12, 0
- Steroid hormone biosynthesis: 11, 0
- Pantothenate and CoA biosynthesis: 10, 0
- Thiamine metabolism: 10, 0
- Ubiquinone and other terpenoid-quinone biosynthesis: 10, 0
- Phenylalanine metabolism: 9, 0
- Propanoate metabolism: 9, 0
- Valine, leucine and isoleucine biosynthesis: 9, 0
- Lipopolysaccharide biosynthesis: 9, 0
- Peptidoglycan biosynthesis: 9, 0
- Tryptophan metabolism: 8, 0
- Riboflavin metabolism: 7, 0
- Vitamin B6 metabolism: 7, 0
- Glutathione metabolism: 7, 0
- Streptomycin biosynthesis: 7, 0
- Glyoxylate and dicarboxylate metabolism: 7, 0
- Benzoate degradation: 7, 0
- Carotenoid biosynthesis: 7, 0
- Fatty acid elongation: 6, 0
- Sphingolipid metabolism: 6, 0
- Selenocompound metabolism: 6, 0
- alpha-Linolenic acid metabolism: 6, 0
- Nitrogen metabolism: 5, 0
- Aminobenzoate degradation: 5, 0
- Inositol phosphate metabolism: 5, 0
- Ascorbate and aldarate metabolism: 5, 0
- Chloroalkane and chloroalkene degradation: 5, 0
- Methane metabolism: 4, 0
- Retinol metabolism: 4, 0
- Cyanoamino acid metabolism: 4, 0
- Tyrosine metabolism: 4, 0
- Primary bile acid biosynthesis: 4, 0
- Taurine and hypotaurine metabolism: 3, 0
- D-Glutamine and D-glutamate metabolism: 3, 0
- D-Alanine metabolism: 3, 0
- Sulfur metabolism: 3, 0
- Lysine degradation: 3, 0
- Phosphonate and phosphinate metabolism: 3, 0
- Fatty Acid Degradation: 3, 0
- Arachidonic acid metabolism: 3, 0
- Nitrotoluene degradation: 3, 0
- beta-Alanine metabolism: 2, 0
- Carbon fixation in photosynthetic organisms: 2, 0
- Biotin metabolism: 2, 0
- L-idonate degradation: 2, 0
- Xylene degradation: 2, 0
- Steroid biosynthesis: 2, 0
- Ether lipid metabolism: 2, 0
- Phenylpropanoid biosynthesis: 2, 0
- Styrene degradation: 2, 0
- Butirosin and neomycin biosynthesis: 2, 0
- Naphthalene degradation: 2, 0
- tetrahydropteridine recycling: 2, 0
- Lipoic acid metabolism: 2, 0
- Geraniol degradation: 2, 0
- superpathway of fatty acid biosynthesis II (plant): 2, 0
- (aminomethyl)phosphonate degradation: 1, 0
- Tropane, piperidine and pyridine alkaloid biosynthesis: 1, 0
- pyruvate fermentation to acetate and lactate I: 1, 0
- superoxide radicals degradation: 1, 0
- glucose and glucose-1-phosphate degradation: 1, 0
- Carbon fixation pathways in prokaryotes: 1, 0
- superpathway of chorismate metabolism: 1, 0
- choline-O-sulfate degradation: 1, 0
- Toluene degradation: 1, 0
- Synthesis and degradation of ketone bodies: 1, 0
- succinoglycan biosynthesis: 1, 0
- D-arabinose degradation II: 1, 0
- sedoheptulose bisphosphate bypass: 1, 0
- homospermidine biosynthesis: 1, 0
- L-lysine biosynthesis I: 1, 0
- C5-Branched dibasic acid metabolism: 1, 0
- itaconate degradation: 1, 0
- glycocholate metabolism (bacteria): 1, 0
- Penicillin and cephalosporin biosynthesis: 1, 0
- superpathway of seleno-compound metabolism: 1, 0
- Caprolactam degradation: 1, 0
- arachidonate metabolites biosynthesis: 1, 0
- D-Arginine and D-ornithine metabolism: 1, 0
- lactose degradation II: 1, 0
- Chlorocyclohexane and chlorobenzene degradation: 1, 0
- Ethylbenzene degradation: 1, 0
- poly(ribitol phosphate) wall teichoic acid biosynthesis I (B. subtilis): 1, 0
- Limonene and pinene degradation: 1, 0
- Biosynthesis of ansamycins: 1, 0
- Metabolism of xenobiotics by cytochrome P450: 1, 0
- colanic acid building blocks biosynthesis: 1, 0
- long-chain fatty acid activation: 1, 0
- hydrogen oxidation II (aerobic, NAD): 1, 0
- N-Glycan biosynthesis: 1, 0
- Glycosphingolipid biosynthesis - ganglio series: 1, 0
- hydrogen oxidation III (anaerobic, NADP): 1, 0
- hypusine biosynthesis: 1, 0
- UREA CYCLE: 1, 0
- Biosynthesis of unsaturated fatty acids: 1, 0
- enterobacterial common antigen biosynthesis: 1, 0
- superpathway of cytosolic glycolysis (plants), pyruvate dehydrogenase and TCA cycle: 1, 0
- palmitate biosynthesis I (animals and fungi): 1, 0
- superpathway of phospholipid biosynthesis I (bacteria): 1, 0
- Flavone and flavonol biosynthesis: 1, 0
- 1,5-anhydrofructose degradation: 1, 0
- Drug metabolism - cytochrome P450: 1, 0
- sulfide oxidation III (persulfide dioxygenase): 1, 0
- ketogluconate metabolism: 1, 0
- ATP biosynthesis: 1, 0
- L-leucine degradation I: 1, 0

Biomass reaction Biomass_Bacteria: 54.613 H2O + 59.98 ATP + 0.001787 NAD + 4.5e-05 NADH + 0.000335 NADPH + 0.000112 NADP + 0.000168 CoA + 0.01128 NH3 + 0.000223 FAD + 0.000223 Pyridoxal phosphate + 0.000223 S-Adenosyl-L-methionine + 0.000279 Acetyl-CoA + 0.2557 L-Glutamate + 0.000223 Heme + 0.003008 Mn2+ + 0.5953 Glycine + 0.003008 Zn2+ + 0.4991 L-Alanine + 0.2091 GTP + 0.3334 L-Lysine + 0.2342 L-Aspartate + 0.000223 GSH + 0.00376 Sulfate + 0.2874 L-Arginine + 0.1298 CTP + 0.2557 L-Glutamine + 0.2097 L-Serine + 0.000223 TPP + 0.003008 Cu2+ + 0.1493 L-Methionine + 0.1401 UTP + 0.004512 Ca2+ + 0.05523 L-Tryptophan + 0.18 L-Phenylalanine + 0.134 L-Tyrosine + 3.1e-05 Malonyl-CoA + 9.8e-05 Succinyl-CoA + 0.08899 L-Cysteine + 0.000223 Tetrahydrofolate + 0.004512 Cl- + 0.4378 L-Leucine + 0.02481 dATP + 0.03327 Putrescine + 0.0921 L-Histidine + 0.000223 5-10-Methylenetetrahydrofolate + 0.2148 L-Proline + 0.2342 L-Asparagine + 0.003008 Co2+ + 0.4119 L-Valine + 0.2465 L-Threonine + 0.000223 10-Formyltetrahydrofolate + 0.000223 Chorismate + 0.000223 Riboflavin + 0.02561 dGTP + 0.007519 Mg + 0.006744 Spermidine + 0.2823 L-Isoleucine + 0.000223 5-Methyltetrahydrofolate + 0.02561 dCTP + 0.02481 TTP + 0.000223 Siroheme + 5.5e-05 Bactoprenyl diphosphate + 0.006767 Fe2+ + 0.006767 fe3 + 0.001345 two linked disacharide tripeptide murein units (uncrosslinked, middle of chain) + 0.000605 two disacharide linked murein units, tripeptide crosslinked tetrapeptide (A2pm->D-ala) (middle of chain) + 0.005381 two linked disacharide tetrapeptide murein units (uncrosslinked, middle of chain) + 0.005448 two disacharide linked murein units, tetrapeptide corsslinked tetrapeptide (A2pm->D-ala) (middle of chain) + 0.000673 three disacharide linked murein units (tetrapeptide crosslinked tetrapeptide (A2pm->D-ala) & tetrapeptide corsslinked tetrapeptide (A2pm->D-ala)) (middle of chain) => 59.81 ADP + 58.8062 Phosphate + 0.7498 PPi + 59.81 H+ + Biomass